Isopentenyl diphosphate biosynthesis via DXP pathway in Sphingomonas melonis

Class: Isoprenoid biosynthesis. Proteins placed by automatic annotation (unreviewed entries).

Sub-pathway: isopentenyl diphosphate from 1-deoxy-D-xylulose 5-phosphate
Step 1 of 6: 1-deoxy-D-xylulose-5-phosphate reductoisomerase (EC 1.1.1.267). Genes: dxr (HD841_002030, A0A7Y9FMX4)
  2-C-methyl-D-erythritol 4-phosphate + NADP(+) = 1-deoxy-D-xylulose 5-phosphate + NADPH + H(+) [RHEA:13717]
Step 3 of 6: 4-(cytidine 5'-diphospho)-2-C-methyl-D-erythritol kinase (EC 2.7.1.148). Genes: ispE (HD841_004059, A0A7Y9K3U5)
  4-CDP-2-C-methyl-D-erythritol + ATP = 4-CDP-2-C-methyl-D-erythritol 2-phosphate + ADP + H(+) [RHEA:18437]
Step 4 of 6: 2-C-methyl-D-erythritol 2,4-cyclodiphosphate synthase (EC 4.6.1.12); 2-C-methyl-D-erythritol 4-phosphate cytidylyltransferase (EC 2.7.7.60). Genes: ispDF (HD841_001548, A0A7Y9FLZ6)
  4-CDP-2-C-methyl-D-erythritol 2-phosphate = 2-C-methyl-D-erythritol 2,4-cyclic diphosphate + CMP [RHEA:23864]
  2-C-methyl-D-erythritol 4-phosphate + CTP + H(+) = 4-CDP-2-C-methyl-D-erythritol + diphosphate [RHEA:13429]
Step 5 of 6: (E)-4-hydroxy-3-methylbut-2-enyl-diphosphate synthase (flavodoxin) (EC 1.17.7.3). Genes: ispG (HD841_000013, A0A7Y9FJ74)
  (2E)-4-hydroxy-3-methylbut-2-enyl diphosphate + oxidized [flavodoxin] + H2O + 2 H(+) = 2-C-methyl-D-erythritol 2,4-cyclic diphosphate + reduced [flavodoxin] [RHEA:43604]
Step 6 of 6: 4-hydroxy-3-methylbut-2-enyl diphosphate reductase (EC 1.17.7.4). Genes: ispH (HD841_001407, A0A7Y9K171)
  isopentenyl diphosphate + 2 oxidized [2Fe-2S]-[ferredoxin] + H2O = (2E)-4-hydroxy-3-methylbut-2-enyl diphosphate + 2 reduced [2Fe-2S]-[ferredoxin] + 2 H(+) [RHEA:24488]
  dimethylallyl diphosphate + 2 oxidized [2Fe-2S]-[ferredoxin] + H2O = (2E)-4-hydroxy-3-methylbut-2-enyl diphosphate + 2 reduced [2Fe-2S]-[ferredoxin] + 2 H(+) [RHEA:24825]
